Glycerophospholipid metabolism in Halomonas elongata DSM 2581

Class: Membrane lipid metabolism. Proteins placed by automatic annotation (unreviewed entries).

Member: glycerol-3-phosphate dehydrogenase [NAD(P)(+)] (EC 1.1.1.94); glycerol-3-phosphate dehydrogenase (NAD(+)) (EC 1.1.1.8). Genes: gpsA (HELO_3421, E1V6S6)
  sn-glycerol 3-phosphate + NAD(+) = dihydroxyacetone phosphate + NADH + H(+) [RHEA:11092]
  sn-glycerol 3-phosphate + NADP(+) = dihydroxyacetone phosphate + NADPH + H(+) [RHEA:11096]
